Transport in Salimicrobium flavidum DSM 23127
Subsystem of EMBL GEMs Salimicrobium flavidum DSM 23127, a genome-scale metabolic model of Salimicrobium flavidum DSM 23127. It holds 93 reactions and 82 genes.
The model file names no subsystems; reactions are grouped by the subsystem or pathway that their identifiers have in BiGG, VMH, KEGG or MetaCyc, so a group may be only a fragment of its pathway.

reaction | equation | compartment | EC | gene rule | PMID
2  hydroxymethyl phenol transport inout via proton symport | H+ [extracellular space] + 2 Hydroxymethyl phenol [extracellular space] <=> H+ [cytosol] + 2 Hydroxymethyl phenol [cytosol] | several | - | - | -
2 Phosphoglycolate transport inout via proton symport | H+ [extracellular space] + 2-Phosphoglycolate [extracellular space] <=> 2-Phosphoglycolate [cytosol] + H+ [cytosol] | several | - | - | -
3  AMP transport inout via proton symport | 3'-AMP [extracellular space] + H+ [extracellular space] <=> H+ [cytosol] + 3'-AMP [cytosol] | several | - | - | -
3  CMP transport in via proton symport | 3'-cmp [extracellular space] + H+ [extracellular space] <=> H+ [cytosol] + 3'-cmp [cytosol] | several | - | - | -
Guanosine 3  phsophate transport inout via proton symport | 3'-GMP [extracellular space] + H+ [extracellular space] <=> H+ [cytosol] + 3'-GMP [cytosol] | several | - | - | -
3  UMP transport in via proton symport | 3'-UMP [extracellular space] + H+ [extracellular space] <=> H+ [cytosol] + 3'-UMP [cytosol] | several | - | - | -
5 Methylthio D ribose transport inout via proton symport | 5-Methylthio-D-ribose [extracellular space] + H+ [extracellular space] <=> 5-Methylthio-D-ribose [cytosol] + H+ [cytosol] | several | - | - | -
L arabinitol transport via passive diffusion | L Arabinitol [extracellular space] <=> L Arabinitol [cytosol] | several | - | - | -
N-Acetyl-D-glucosamine transport via PEP:Pyr PTS | Phosphoenolpyruvate [cytosol] + N-Acetyl-D-glucosamine [extracellular space] => N-Acetyl-D-glucosamine 6-phosphate [cytosol] + Pyruvate [cytosol] | several | - | WP_076557189.1 and WP_076557799.1 and WP_076557800.1 | -
Acetoin transport via ABC system | ATP [cytosol] + H2O [cytosol] + R Acetoin [extracellular space] => ADP [cytosol] + H+ [cytosol] + Phosphate [cytosol] + R Acetoin [cytosol] | several | - | - | -
Adenosine transport in via proton symport | Adenosine [extracellular space] + H+ [extracellular space] => Adenosine [cytosol] + H+ [cytosol] | several | - | WP_076558588.1 | -
L-arabinose transport via ABC system | ATP [cytosol] + H2O [cytosol] + L-Arabinose [extracellular space] => ADP [cytosol] + L-Arabinose [cytosol] + H+ [cytosol] + Phosphate [cytosol] | several | 3.6.3.17 | WP_084193635.1 or (WP_076558061.1 and WP_084193635.1 and WP_084193636.1) | -
Arbutin transport via PEPPyr PTS | Phosphoenolpyruvate [cytosol] + Arbutin [extracellular space] => Arbutin 6-phosphate [cytosol] + Pyruvate [cytosol] | several | - | - | -
L aspartate reversible transport via proton symport | L-Aspartate [extracellular space] + H+ [extracellular space] <=> L-Aspartate [cytosol] + H+ [cytosol] | several | - | WP_076560147.1 | -
R R  butanediol transport | R R 2 3 Butanediol [cytosol] <=> R R 2 3 Butanediol [extracellular space] | several | - | - | -
Cadmium transport out via ABC system | ATP [cytosol] + Cadmium [cytosol] + H2O [cytosol] => ADP [cytosol] + H+ [cytosol] + Phosphate [cytosol] + Cadmium [extracellular space] | several | 3.6.3.46 | WP_076556959.1 | -
Cadminum transport out via antiport | Cadmium [cytosol] + H+ [extracellular space] + Potassium [extracellular space] => H+ [cytosol] + Potassium [cytosol] + Cadmium [extracellular space] | several | - | WP_076560128.1 | -
Choline transport via ABC system | ATP [cytosol] + H2O [cytosol] + Choline [extracellular space] => ADP [cytosol] + Choline [cytosol] + H+ [cytosol] + Phosphate [cytosol] | several | - | WP_076556571.1 and WP_076556572.1 | -
Citrate transport in via Ni complex | Citrate [extracellular space] + H+ [extracellular space] + Nickel [extracellular space] => Citrate [cytosol] + H+ [cytosol] + Nickel [cytosol] | several | - | - | -
L-carnitine transport via ABC system | ATP [cytosol] + H2O [cytosol] + L-Carnitine [extracellular space] => ADP [cytosol] + L-Carnitine [cytosol] + H+ [cytosol] + Phosphate [cytosol] | several | - | WP_076556571.1 and WP_076556572.1 | -
Copper export via ATPase | ATP [cytosol] + Cu2+ [cytosol] + H2O [cytosol] => ADP [cytosol] + H+ [cytosol] + Phosphate [cytosol] + Cu2+ [extracellular space] | several | 3.6.3.4 | WP_076558925.1 or WP_076560113.1 | -
Cytidine transport in via proton symport | Cytidine [extracellular space] + H+ [extracellular space] => Cytidine [cytosol] + H+ [cytosol] | several | - | WP_076558588.1 | -
D-alanine transport via proton symport | D-Alanine [extracellular space] + H+ [extracellular space] <=> D-Alanine [cytosol] + H+ [cytosol] | several | - | WP_076557154.1 or WP_076559118.1 | -
Dihydroxyacetone transport via facilitated diffusion | Dihydroxyacetone [extracellular space] <=> Dihydroxyacetone [cytosol] | several | - | - | -
Dipeptide transport via ABC system  cgly | ATP [cytosol] + H2O [cytosol] + Cys-Gly [extracellular space] => ADP [cytosol] + Cys-Gly [cytosol] + H+ [cytosol] + Phosphate [cytosol] | several | - | WP_076558815.1 and WP_076558817.1 and WP_076558819.1 and WP_076558821.1 | -
D-serine transport via proton symport | H+ [extracellular space] + D-Serine [extracellular space] <=> H+ [cytosol] + D-Serine [cytosol] | several | - | WP_076559118.1 | -
Ethanolamine transport inout via proton symport | Ethanolamine [extracellular space] + H+ [extracellular space] => Ethanolamine [cytosol] + H+ [cytosol] | several | - | WP_076559171.1 | -
Iron (II) transport via ABC system | ATP [cytosol] + H2O [cytosol] + Fe2+ [extracellular space] => ADP [cytosol] + Fe2+ [cytosol] + H+ [cytosol] + Phosphate [cytosol] | several | - | WP_076556295.1 | -
Folate transport via proton simport | H+ [extracellular space] + Folate [extracellular space] <=> H+ [cytosol] + Folate [cytosol] | several | - | - | -
D-fructose transport via PEP:Pyr PTS | Phosphoenolpyruvate [cytosol] + D-Fructose [extracellular space] => D-Fructose 1-phosphate [cytosol] + Pyruvate [cytosol] | several | - | WP_076557801.1 or (WP_076557799.1 and WP_076557800.1 and WP_076557801.1) | -
Fumarate reversible transport via symport | Fumarate [extracellular space] + H+ [extracellular space] <=> Fumarate [cytosol] + H+ [cytosol] | several | - | WP_076557029.1 | -
Galactitol transport via PEP:Pyr PTS | Phosphoenolpyruvate [cytosol] + Galactitol [extracellular space] => Galactitol 1-phosphate [cytosol] + Pyruvate [cytosol] | several | - | - | -
D gluconate transport via proton symport | H+ [extracellular space] + D Gluconate [extracellular space] => H+ [cytosol] + D Gluconate [cytosol] | several | - | - | -
D-gluconate transport via proton symport, reversible | D-Gluconate [extracellular space] + H+ [extracellular space] <=> D-Gluconate [cytosol] + H+ [cytosol] | several | - | WP_076557520.1 | -
D-glucose transport via PEP:Pyr PTS | Phosphoenolpyruvate [cytosol] + D-Glucose [extracellular space] => D-Glucose 6-phosphate [cytosol] + Pyruvate [cytosol] | several | - | WP_076557799.1 and WP_076557800.1 and WP_076559032.1 | -
D-glucuronate transport via proton symport, reversible | D-Glucuronate [extracellular space] + H+ [extracellular space] <=> D-Glucuronate [cytosol] + H+ [cytosol] | several | - | - | -
L-glutamine transport via ABC system | ATP [cytosol] + H2O [cytosol] + L-Glutamine [extracellular space] => ADP [cytosol] + L-Glutamine [cytosol] + H+ [cytosol] + Phosphate [cytosol] | several | 3.6.3.21 | WP_076557450.1 and WP_076557452.1 and WP_076557454.1 | -
L glutamate transport via proton symport  reversible | L-Glutamate [extracellular space] + H+ [extracellular space] <=> L-Glutamate [cytosol] + H+ [cytosol] | several | - | WP_076560147.1 | -
Na+/glutamate symport | L-Glutamate [extracellular space] + Sodium [extracellular space] => L-Glutamate [cytosol] + Sodium [cytosol] | several | - | WP_076560147.1 | -
Glycerol 3 phosphate transport in via proton symport | Glycerol 3-phosphate [extracellular space] + H+ [extracellular space] => Glycerol 3-phosphate [cytosol] + H+ [cytosol] | several | - | WP_084193732.1 | -
Glycine betaine transport via ABC system | ATP [cytosol] + H2O [cytosol] + Glycine betaine [extracellular space] => ADP [cytosol] + Glycine betaine [cytosol] + H+ [cytosol] + Phosphate [cytosol] | several | - | (WP_076556571.1 and WP_076556572.1) or (WP_076558702.1 and WP_076558708.1 and WP_076559198.1) or (WP_076559197.1 and WP_076559198.1 and WP_076559200.1) | -
Glycine betaine transport via proton symport, reversible | Glycine betaine [extracellular space] + H+ [extracellular space] <=> Glycine betaine [cytosol] + H+ [cytosol] | several | - | WP_076556789.1 or WP_084193630.1 | -
Glycogen transport in | Glycogen [extracellular space] => Glycogen [cytosol] | several | - | - | -
Glycerol transport via uniport (facilitated diffusion) | Glycerol [extracellular space] => Glycerol [cytosol] | several | - | WP_076557042.1 | -
Hexadecanoate transport via proton symport | H+ [periplasm] + Hexadecanoate (n-C16:0) [periplasm] => H+ [cytosol] + Hexadecanoate (n-C16:0) [cytosol] | several | - | WP_076557283.1 | -
Hexanesulfonate transport via ABC system | ATP [cytosol] + H2O [cytosol] + Hexanesulfonate [extracellular space] => ADP [cytosol] + H+ [cytosol] + Phosphate [cytosol] + Hexanesulfonate [cytosol] | several | - | WP_076560001.1 and WP_084193734.1 and WP_084193735.1 | -
Hydroquinone transport inout via proton symport | H+ [extracellular space] + Hydroquinone [extracellular space] <=> H+ [cytosol] + Hydroquinone [cytosol] | several | - | - | -
L isoleucine reversible transport via proton symport | H+ [extracellular space] + L-Isoleucine [extracellular space] <=> H+ [cytosol] + L-Isoleucine [cytosol] | several | - | WP_076557156.1 | -
Potassium transport via uniport (facilitated diffusion) | Potassium [extracellular space] => Potassium [cytosol] | several | - | WP_084193722.1 | -
Cysteate transport via ABC system | ATP [cytosol] + H2O [cytosol] + L-Cysteate [extracellular space] => ADP [cytosol] + H+ [cytosol] + Phosphate [cytosol] + L-Cysteate [cytosol] | several | - | WP_076560001.1 and WP_084193734.1 and WP_084193735.1 | -
L leucine reversible transport via proton symport | H+ [extracellular space] + L-Leucine [extracellular space] <=> H+ [cytosol] + L-Leucine [cytosol] | several | - | WP_076557156.1 | -
L-leucine transport in via sodium symport | L-Leucine [periplasm] + Sodium [periplasm] <=> L-Leucine [cytosol] + Sodium [cytosol] | several | - | - | -
L lysine transport out via proton antiport reversible | L-Lysine [cytosol] + H+ [extracellular space] => H+ [cytosol] + L-Lysine [extracellular space] | several | - | WP_076556994.1 | -
Malate HNa lactate antiporter | L-Lactate [cytosol] + Sodium [cytosol] + 2 H+ [extracellular space] + L-Malate [extracellular space] => 2 H+ [cytosol] + L-Malate [cytosol] + L-Lactate [extracellular space] + Sodium [extracellular space] | several | - | WP_076557937.1 | -
L malate reversible transport via proton symport | H+ [extracellular space] + L-Malate [extracellular space] <=> H+ [cytosol] + L-Malate [cytosol] | several | - | WP_076557029.1 | -
Maltose transport via ABC system | ATP [cytosol] + H2O [cytosol] + Maltose [extracellular space] => ADP [cytosol] + H+ [cytosol] + Maltose [cytosol] + Phosphate [cytosol] | several | 3.6.3.19 | WP_076557129.1 and WP_076557130.1 and WP_076557131.1 | -
MALTHPabc | ATP [cytosol] + H2O [cytosol] + Maltoheptaose [extracellular space] => ADP [cytosol] + H+ [cytosol] + Maltoheptaose [cytosol] + Phosphate [cytosol] | several | - | - | -
L-methionine transport via ABC system | ATP [cytosol] + H2O [cytosol] + L-Methionine [extracellular space] => ADP [cytosol] + H+ [cytosol] + L-Methionine [cytosol] + Phosphate [cytosol] | several | - | WP_076557897.1 and WP_076557899.1 and WP_076557901.1 | -
L methionine S oxide transport via ABC system | ATP [cytosol] + H2O [cytosol] + L Methionine S oxide [extracellular space] => ADP [cytosol] + H+ [cytosol] + Phosphate [cytosol] + L Methionine S oxide [cytosol] | several | - | WP_076557897.1 and WP_076557899.1 and WP_076557901.1 | -
Magnesium transport in/out via permease (no H+) | Magnesium [extracellular space] => Magnesium [cytosol] | several | - | WP_076556831.1 or WP_076558845.1 | -
Manganese transport via ABC system | ATP [cytosol] + H2O [cytosol] + Mn2+ [extracellular space] => ADP [cytosol] + H+ [cytosol] + Mn2+ [cytosol] + Phosphate [cytosol] | several | 3.6.3.35 | WP_084193675.1 or (WP_076559110.1 and WP_076559112.1) | -
Mannitol transport via PEP:Pyr PTS | Phosphoenolpyruvate [cytosol] + D-Mannitol [extracellular space] => D-Mannitol 1-phosphate [cytosol] + Pyruvate [cytosol] | several | - | WP_076557563.1 and WP_076557799.1 and WP_076557800.1 | -
Methanesulfonate transport via ABC system | ATP [cytosol] + H2O [cytosol] + Methanesulfonate [extracellular space] => ADP [cytosol] + H+ [cytosol] + Methanesulfonate [cytosol] + Phosphate [cytosol] | several | - | WP_076560001.1 and WP_084193734.1 and WP_084193735.1 | -
Sodium proton antiporter (H:NA is 2) | Sodium [cytosol] + 2 H+ [extracellular space] => 2 H+ [cytosol] + Sodium [extracellular space] | several | - | WP_076559100.1 | -
Ammonia ireversible transport (periplasm) | H+ [periplasm] + Ammonium [periplasm] => H+ [cytosol] + Ammonium [cytosol] | several | - | WP_076559985.1 | -
Nitrate transport in via proton symport | Nitrate [cytosol] + H+ [extracellular space] => H+ [cytosol] + Nitrate [extracellular space] | several | - | - | -
O-antigen unit (O5) translocase | H+ [periplasm] + Undecaprenyl diphosphate galactose-rhamnose-mannose-abequose-acetyl [cytosol] => H+ [cytosol] + Undecaprenyl diphosphate galactose-rhamnose-mannose-abequose-acetyl [periplasm] | several | - | - | -
O-antigen unit (O5) translocase | Undecaprenyl diphosphate galactose-rhamnose-mannose-abequose-acetyl [periplasm] => Undecaprenyl diphosphate galactose-rhamnose-mannose-abequose-acetyl [extracellular space] | several | - | - | -
Octadecanoate transport via proton symport | H+ [extracellular space] + Octadecanoate (n-C18:0) [extracellular space] => H+ [cytosol] + Octadecanoate (n-C18:0) [cytosol] | several | - | - | -
Phosphate transport via ABC system | ATP [cytosol] + H2O [cytosol] + Phosphate [extracellular space] => ADP [cytosol] + H+ [cytosol] + 2 Phosphate [cytosol] | several | 3.6.3.27 | WP_076556391.1 or (WP_076556388.1 and WP_076556390.1 and WP_076556391.1 and WP_084193573.1) | -
Phosphate transport in/out via three Na+ symporter | 3 Sodium [extracellular space] + Phosphate [extracellular space] => 3 Sodium [cytosol] + Phosphate [cytosol] | several | - | WP_076556896.1 | -
L-proline transport via ABC system | ATP [cytosol] + H2O [cytosol] + L-Proline [extracellular space] => ADP [cytosol] + H+ [cytosol] + Phosphate [cytosol] + L-Proline [cytosol] | several | - | (WP_076556571.1 and WP_076556572.1) or (WP_076559197.1 and WP_076559198.1 and WP_076559200.1) | -
Salicin transport via PEP:Pyr PTS | Phosphoenolpyruvate [cytosol] + Salicin [extracellular space] => Pyruvate [cytosol] + Salicin 6-phosphate [cytosol] | several | - | - | -
Sulfate transport in via proton symport | H+ [extracellular space] + Sulfate [extracellular space] => H+ [cytosol] + Sulfate [cytosol] | several | - | WP_076556877.1 or WP_076559250.1 | -
Sulfur diffusion | Sulfur [extracellular space] <=> Sulfur [cytosol] | several | - | none (spontaneous) | -
Sucrose transport via PEP:Pyr PTS | Phosphoenolpyruvate [cytosol] + Sucrose [extracellular space] => Pyruvate [cytosol] + Sucrose 6-phosphate [cytosol] | several | - | WP_076557581.1 and WP_076557799.1 and WP_076557800.1 | -
Taurine transport via ABC system | ATP [cytosol] + H2O [cytosol] + Taurine [extracellular space] => ADP [cytosol] + H+ [cytosol] + Phosphate [cytosol] + Taurine [cytosol] | several | 3.6.3.36 | WP_076560001.1 and WP_084193734.1 and WP_084193735.1 | -
Thymidine transport in via proton symport | H+ [extracellular space] + Thymidine [extracellular space] => H+ [cytosol] + Thymidine [cytosol] | several | - | WP_076558588.1 | -
Thymine transport inout via proton symport | H+ [extracellular space] + Thymine [extracellular space] <=> H+ [cytosol] + Thymine [cytosol] | several | - | - | -
Trehalose transport via PEP:Pyr PTS | Phosphoenolpyruvate [cytosol] + Trehalose [extracellular space] => Pyruvate [cytosol] + Alpha,alpha'-Trehalose 6-phosphate [cytosol] | several | 2.7.1.69 | WP_076557104.1 and WP_076557799.1 and WP_076557800.1 | -
L tryptophan reversible transport via proton symport | H+ [extracellular space] + L-Tryptophan [extracellular space] <=> H+ [cytosol] + L-Tryptophan [cytosol] | several | - | WP_076558716.1 | -
Uracil transport in via proton symport | H+ [extracellular space] + Uracil [extracellular space] => H+ [cytosol] + Uracil [cytosol] | several | - | WP_076556734.1 | -
Urate permease | H+ [extracellular space] + Urate [extracellular space] <=> H+ [cytosol] + Urate [cytosol] | several | - | WP_076557536.1 | -
L valine reversible transport via proton symport | H+ [extracellular space] + L-Valine [extracellular space] <=> H+ [cytosol] + L-Valine [cytosol] | several | - | WP_076557156.1 | -
Xanthine transport in via proton symport | H+ [extracellular space] + Xanthine [extracellular space] => H+ [cytosol] + Xanthine [cytosol] | several | - | WP_076557536.1 | -
Cobalt transport via ABC system | ATP [cytosol] + H2O [cytosol] + Co2+ [extracellular space] => ADP [cytosol] + Co2+ [cytosol] + H+ [cytosol] + Phosphate [cytosol] | several | - | (WP_076556992.1 and WP_076556993.1) or (WP_076560371.1 and WP_076560373.1 and WP_076560375.1) | -
Cobalt (Co+2) transport via diffusion (extracellular to cytoplasm) | Co2+ [cytosol] <=> Co2+ [extracellular space] | several | - | - | -
Formate transport in via proton symport | Formate [extracellular space] + H+ [extracellular space] => Formate [cytosol] + H+ [cytosol] | several | - | WP_076558316.1 | -
Formate transport via diffusion | Formate [cytosol] => Formate [extracellular space] | several | - | WP_076558316.1 | -
D-ribose transport via ABC system | ATP [cytosol] + H2O [cytosol] + D-Ribose [extracellular space] => ADP [cytosol] + H+ [cytosol] + Phosphate [cytosol] + D-Ribose [cytosol] | several | 3.6.3.17 | WP_076556974.1 and WP_076556975.1 and WP_076556977.1 and WP_084193628.1 | -
D ribose transport out via ABC system | ATP [cytosol] + H2O [cytosol] + D-Ribose [cytosol] => ADP [cytosol] + H+ [cytosol] + Phosphate [cytosol] + D-Ribose [extracellular space] | several | - | WP_076556974.1 and WP_076556975.1 and WP_076556977.1 and WP_084193628.1 | -
Zinc transport out via antiport | Zinc [cytosol] + H+ [extracellular space] + Potassium [extracellular space] => H+ [cytosol] + Potassium [cytosol] + Zinc [extracellular space] | several | - | WP_076560128.1 | -
Zinc transport via ABC system | ATP [cytosol] + H2O [cytosol] + Zinc [extracellular space] => ADP [cytosol] + H+ [cytosol] + Phosphate [cytosol] + Zinc [cytosol] | several | 3.6.3.5 | WP_084193675.1 or (WP_076559110.1 and WP_076559112.1) | -